One subsystem of 138851.4 (emmamglass/ProbioticsAndWomensHealth), a genome-scale metabolic model of Treponema parvum: 6 reactions and 6 genes.
The model file names no subsystems; reactions are grouped by the subsystem or pathway that their identifiers have in BiGG, VMH, KEGG or MetaCyc, so a group may be only a fragment of its pathway.
Gene identifiers with a prefix, such as bpro:PMF13cell1_05094, appear to be sequence matches in KEGG and can belong to other species.

reaction | equation | compartment | EC | gene rule | PMID
5'-deoxy-5-fluorocytidine aminohydrolase | 5'-Deoxy-5-fluorocytidine + H2O + H+ <=> Doxifluridine + NH3 | cytosol | 3.5.4.5 | bpro:PMF13cell1_05094 | -
6-thioinosine 5'-monophosphate:NAD+ oxidoreductase | 6-Thioinosine 5'-monophosphate + H2O + NAD <=> 6-Thioxanthine 5'-monophosphate + NADH + H+ | cytosol | 1.1.1.205 | tbe:Trebr_1826 | -
6-Thioxanthine 5'-Monophosphate:L-Glutamine Amido-Ligase (Amp-Forming) | H2O + ATP + L-Glutamine + 6-Thioxanthine 5'-monophosphate <=> 6-Thioguanosine monophosphate + PPi + AMP + L-Glutamate + 3 H+ | cytosol | 6.3.5.2 | tsu:Tresu_2042 | -
5-fluorouridine:phosphate alpha-D-ribosyltransferase | 5-FU + Ribose 1-phosphate => 5-Fluorouridine + Phosphate | cytosol | 2.4.2.3 | spoa:EQM13_03920 | -
ATP:5-fluorouridine 5'-phosphotransferase | 5-Fluorouridine + ATP <=> 5-Fluorouridine monophosphate + ADP + H+ | cytosol | 2.7.1.48 | tbe:Trebr_0969 | -
SN38 glucuronide glucuronosohydrolase | SN-38G + H2O <=> SN-38 + beta-D-Glucuronic acid | cytosol | 3.2.1.31 | css:Cst_c13910 | -

Genes: tbe:Trebr_0969, bpro:PMF13cell1_05094, tbe:Trebr_1826, spoa:EQM13_03920, tsu:Tresu_2042, css:Cst_c13910

Subsystem: Drug metabolism - other enzymes